Nucleotide Metabolism in Bacillus vietnamensis NBRC 101237
Subsystem of EMBL GEMs Bacillus vietnamensis NBRC 101237, a genome-scale metabolic model of Bacillus vietnamensis NBRC 101237. It holds 3 reactions and 3 genes.
The model file names no subsystems; reactions are grouped by the subsystem or pathway that their identifiers have in BiGG, VMH, KEGG or MetaCyc, so a group may be only a fragment of its pathway.

1. Adenylate kinase (Inorganic triphosphate) (ADK2), EC 2.7.4.3
   AMP + Inorganic triphosphate <-> ADP + Diphosphate  (cytosol)
   Genes: WP_061811223.1

2. CMP deaminase (CMPDAi), EC 3.5.4.12
   CMP + H+ + H2O -> Ammonium + UMP  (cytosol)
   Genes: BN987_RS03800 [WP_034760531_1]

3. CTP synthase  NH3 (CTPS1), EC 6.3.4.2
   ATP + Ammonium + UTP -> ADP + CTP + 2 H+ + Phosphate  (cytosol)
   Genes: WP_061810872.1

Genes: WP_061811223.1, BN987_RS03800, WP_061810872.1